Organism: Vanilla planifolia
Source: MapMan bin assignment (PLAZA 5.0)

Component (1):
HPP92_005351

Component (4):
HPP92_018076, HPP92_015448, HPP92_026671, HPP92_006684

MapMan bin: Cell wall organisation > pectin > homogalacturonan > biosynthesis > GAUT1:GAUT7 galacturonosyltransferase heterodimer
Identifier: 21.3.1.1.1
Parent bin: Cell wall organisation > pectin > homogalacturonan > biosynthesis
Child terms with annotated genes: Cell wall organisation > pectin > homogalacturonan > biosynthesis > GAUT1:GAUT7 galacturonosyltransferase heterodimer > component GAUT1 (1); Cell wall organisation > pectin > homogalacturonan > biosynthesis > GAUT1:GAUT7 galacturonosyltransferase heterodimer > component GAUT7 (4)
